# Phytohormone action > signalling peptides > NCRP (non-cysteine-rich-peptide) category > phytosulfokine activity

Organism: Manihot esculenta
Source: MapMan bin assignment (MapMan store resource 540)

Phytohormone action > signalling peptides > NCRP (non-cysteine-rich-peptide) category > phytosulfokine activity > pythosulfokine precursor polypeptide (PSK) (8):
- LOC110626990 (putative phytosulfokines 6)
- manes.18g048700
- LOC110630747 (phytosulfokines)
- LOC110618399 (phytosulfokines)
- LOC110627973 (phytosulfokines 3)
- manes.s041700
- LOC110629704 (phytosulfokines 3)
- LOC110621393 (putative phytosulfokines 6)

Phytohormone action > signalling peptides > NCRP (non-cysteine-rich-peptide) category > phytosulfokine activity > pythosulfokine peptide receptor (PSKR) (5):
LOC110601759, LOC110618821, LOC110619506, LOC110624144, LOC110624619

Identifier: 11.10.1.2
Parent bin: Phytohormone action > signalling peptides > NCRP (non-cysteine-rich-peptide) category
Child terms with annotated genes: Phytohormone action > signalling peptides > NCRP (non-cysteine-rich-peptide) category > phytosulfokine activity > pythosulfokine precursor polypeptide (PSK) (8); Phytohormone action > signalling peptides > NCRP (non-cysteine-rich-peptide) category > phytosulfokine activity > pythosulfokine peptide receptor (PSKR) (5)
